phosphatidylcholine biosynthesis II

Organism: Zea mays CML228
Source: MaizeGDB_E2P2_CML228 E2P2 pathway table (computationally predicted pathway/genome database)

Identifier: PWY4FS-2
Pathway class: Phosphatidylcholine Biosynthesis
Evidence in the reference record: experimental
References: PMID 11115895, 16666464, 16666397, 7998981

Summary (from the reference record of this pathway):
Phosphatidylcholine is one of the major constituents of membrane phospholipids (see superpathway of phospholipid biosynthesis II (plants)). The phosphatidylcholine biosynthetic pathways vary among different organisms. There are at least four alternative routes have been reported in plants. Two additional routes were reported in animals[PMID 438165] and bacteria[PMID 10858449]. 1) The Kennedy pathway (phosphatidylcholine biosynthesis I) depends on choline kinase and on the availability of choline. 2) The second pathway (depicted here) depends on three consecutive N-methylation steps that are carried out on phospho-bases, phosphoethanolamine, phospho-N-methylethanolamine, and phospho-N-dimethylethanolamine. 3) The third pathway (phosphatidylcholine biosynthesis III) depends on an initial N-methylation with phospho-base phosphoethanolamine, and followed by two downstream N-methylations on phosphatidyl-bases, phosphatidyl-N-methylethanolamine and phosphatidyl-N-dimethylethanolamine. In plants, phosphatidyl-N-methylethanolamine is believed to be derived from CDP-methylethanolamine, whereas in animals, it is a direct methylation product from phosphatidylethanolamine[PMID 438165]. 4) The forth pathway (phosphatidylcholine biosynthesis IV) depends on two N-methylations with phospho-base phosphoethanolamine and phospho-N-methylethanolamine, followed by a downstream N-methylation on phosphatidyl-base phosphatidyl-N-dimethylethanolamine. Radio tracer experiments with crude cell extracts suggested such a pathway in Lemna and carrot[PMID 16666464], but not in soybean. An Arabidopsis gene (AtNMT1) was isolated through functional complementation of a yeast mutant deficient in phosphatidylcholine. Assay of the AtNMT1 recombinant enzyme indicated that it catalyzes three sequential methylations of phosphoethanolamine to form phosphocholine[PMID 11115895].

Reactions in order:
1. S-adenosyl-L-methionine + O-phosphoethanolamine => H+ + S-adenosyl-L-homocysteine + N-methylethanolamine phosphate (EC 2.1.1.103; 2.1.1.103-RXN)
   enzyme: phosphoethanolamine N-methyltransferase, encoded by Zm00022ab046290, Zm00022ab085810, Zm00022ab149420, Zm00022ab157440, Zm00022ab224320, Zm00022ab226940, Zm00022ab241380, Zm00022ab299710, Zm00022ab347130, Zm00022ab351900, Zm00022ab367010, Zm00022ab373370, Zm00022ab449990
2. S-adenosyl-L-methionine + N-methylethanolamine phosphate => H+ + N-dimethylethanolamine phosphate + S-adenosyl-L-homocysteine (EC 2.1.1.103; RXN-5642)
   no enzyme is linked to this step in the database
3. S-adenosyl-L-methionine + N-dimethylethanolamine phosphate => H+ + phosphocholine + S-adenosyl-L-homocysteine (EC 2.1.1.103; RXN-5643)
   no enzyme is linked to this step in the database
4. H+ + phosphocholine + CTP => CDP-choline + diphosphate (EC 2.7.7.15; 2.7.7.15-RXN)
   enzyme: choline-phosphate cytidylyltransferase, encoded by Zm00022ab024760, Zm00022ab174040, Zm00022ab236390, Zm00022ab421870
5. a 1,2-diacyl-sn-glycerol + CDP-choline => a phosphatidylcholine + CMP + H+ (EC 2.7.8.2; RXN-5781)
   enzyme: diacylglycerol cholinephosphotransferase, encoded by Zm00022ab233430, Zm00022ab281370, Zm00022ab283540, Zm00022ab391840

Genes (21): Zm00022ab046290, Zm00022ab085810, Zm00022ab149420, Zm00022ab157440, Zm00022ab224320, Zm00022ab226940, Zm00022ab241380, Zm00022ab299710, Zm00022ab347130, Zm00022ab351900, Zm00022ab367010, Zm00022ab373370, Zm00022ab449990, Zm00022ab024760, Zm00022ab174040, Zm00022ab236390, Zm00022ab421870, Zm00022ab233430, Zm00022ab281370, Zm00022ab283540, Zm00022ab391840
